Organism: Acromyrmex insinuator. Proteins placed by automatic annotation (unreviewed entries).

Member: purine-nucleoside phosphorylase (EC 2.4.2.1). Genes: Pnp (G6Z75_0007200, A0A836EUE3)
  guanosine + phosphate = alpha-D-ribose 1-phosphate + guanine [RHEA:13233]
  inosine + phosphate = alpha-D-ribose 1-phosphate + hypoxanthine [RHEA:27646]
  2'-deoxyinosine + phosphate = 2-deoxy-alpha-D-ribose 1-phosphate + hypoxanthine [RHEA:27750]
  2'-deoxyguanosine + phosphate = 2-deoxy-alpha-D-ribose 1-phosphate + guanine [RHEA:27738]

Pathway: purine nucleoside salvage (purine metabolism) in Acromyrmex insinuator.
